LPS core biosynthesis in Neolewinella agarilytica

Class: Bacterial outer membrane biogenesis. Proteins placed by automatic annotation (unreviewed entries).

Member: lipid IVA 3-deoxy-D-manno-octulosonic acid transferase (EC 2.4.99.12). Genes: SAMN05444359_11365 (A0A1H9HRJ8)
  lipid IVA (E. coli) + CMP-3-deoxy-beta-D-manno-octulosonate = alpha-Kdo-(2->6)-lipid IVA (E. coli) + CMP + H(+) [RHEA:28066]
